L-leucine biosynthesis in Desulfitobacterium dehalogenans ATCC 51507

Class: Amino-acid biosynthesis. Proteins placed by automatic annotation (unreviewed entries).

Sub-pathway: L-leucine from 3-methyl-2-oxobutanoate
Step 1 of 4: 2-isopropylmalate synthase (EC 2.3.3.13). Genes: leuA (Desde_0931, I4A5Y3)
  3-methyl-2-oxobutanoate + acetyl-CoA + H2O = (2S)-2-isopropylmalate + CoA + H(+) [RHEA:21524]
Step 2 of 4: 3-isopropylmalate dehydratase (EC 4.2.1.33). Genes: leuC (Desde_1977, I4A8S9), leuD (Desde_1978, I4A8T0)
  (2R,3S)-3-isopropylmalate = (2S)-2-isopropylmalate [RHEA:32287]
Step 3 of 4: 3-isopropylmalate dehydrogenase (EC 1.1.1.85). Genes: leuB (Desde_1979, I4A8T1)
  (2R,3S)-3-isopropylmalate + NAD(+) = 4-methyl-2-oxopentanoate + CO2 + NADH [RHEA:32271]
Step 4 of 4: branched-chain-amino-acid transaminase (EC 2.6.1.42). Genes: ilvE (Desde_1972, I4A8S4)
  L-isoleucine + 2-oxoglutarate = (S)-3-methyl-2-oxopentanoate + L-glutamate [RHEA:24801]
  L-valine + 2-oxoglutarate = 3-methyl-2-oxobutanoate + L-glutamate [RHEA:24813]
  L-leucine + 2-oxoglutarate = 4-methyl-2-oxopentanoate + L-glutamate [RHEA:18321]
